# Nitrogen metabolism - Ciona intestinalis (yellow sea squirt)
KEGG pathway cin00910
Organism: Ciona intestinalis (yellow sea squirt) (Eukaryotes > Animals > other Chordates > Tunicates)
Projected from a reference pathway through KEGG orthologs, so not all of it need apply to this organism.
Class: Metabolism > Energy metabolism

[Reactions]
Ammonia => L-Glutamine. ATP + L-Glutamate + Ammonia <=> ADP + Orthophosphate + L-Glutamine (R00253, EC 6.3.1.2). Catalysed by glutamine synthetase: 100186158.
L-Glutamate <=> Ammonia. L-Glutamate + NAD+ + H2O <=> 2-Oxoglutarate + Ammonia + NADH + H+ (R00243, EC 1.4.1.3). Catalysed by glutamate dehydrogenase (NAD(P)+): 100177733.
L-Glutamate <=> Ammonia. L-Glutamate + NADP+ + H2O <=> 2-Oxoglutarate + Ammonia + NADPH + H+ (R00248, EC 1.4.1.3, 1.4.1.4). Catalysed by glutamate dehydrogenase (NAD(P)+): 100177733; glutamate dehydrogenase (NADP+): 100176644.
CO2 => HCO3-. HCO3- + H+ <=> CO2 + H2O (R10092, EC 4.2.1.1). Catalysed by carbonic anhydrase: 100177506, 100179118, 100180244.
